AMP biosynthesis via salvage pathway in Defluviitalea raffinosedens

Class: Purine metabolism. Proteins placed by automatic annotation (unreviewed entries).

Sub-pathway: AMP from ADP
Step 1 of 1: adenylate kinase (EC 2.7.4.3). Genes: adk (GND95_05160, A0A7C8HID6)
  AMP + ATP = 2 ADP [RHEA:12973]

Sub-pathway: AMP from adenine
Step 1 of 1: adenine phosphoribosyltransferase (EC 2.4.2.7). Genes: apt (GND95_07140, A0A7C8LER1)
  AMP + diphosphate = 5-phospho-alpha-D-ribose 1-diphosphate + adenine [RHEA:16609]
